Organism: Flavobacterium araucananum. Proteins placed by automatic annotation (unreviewed entries).

Sub-pathway: GMP from XMP (L-Gln route)
Step 1 of 1: GMP synthase (glutamine-hydrolyzing) (EC 6.3.5.2). Genes: guaA (B0A64_08585, A0A227PCW5)
  XMP + L-glutamine + ATP + H2O = GMP + L-glutamate + AMP + diphosphate + 2 H(+) [RHEA:11680]

Pathway: GMP biosynthesis (purine metabolism) in Flavobacterium araucananum.
